Polyketide sugar unit biosynthesis - Flavobacterium faecale
KEGG pathway ffa00523
Organism: Flavobacterium faecale (Prokaryotes > Bacteria > Bacteroidota > Flavobacterium)
Genes are placed on KEGG's reference pathway by orthology. The organism may not use every step.
Class: Metabolism > Metabolism of terpenoids and polyketides

## dTDP-L-Rha biosynthesis, Glc-1P => dTDP-L-Rha (module M00793, complete in this genome)
1. D-Glucose 1-phosphate => dTDP-glucose. dTTP + D-Glucose 1-phosphate <=> Diphosphate + dTDP-glucose (R02328, EC 2.7.7.24). Catalysed by glucose-1-phosphate thymidylyltransferase: FFWV33_07795, FFWV33_04255.
2. dTDP-glucose => dTDP-4-oxo-6-deoxy-D-glucose. dTDP-glucose <=> dTDP-4-oxo-6-deoxy-D-glucose + H2O (R06513, EC 4.2.1.46). Catalysed by dTDP-glucose 4,6-dehydratase: FFWV33_07675.
3. dTDP-4-oxo-6-deoxy-D-glucose <=> dTDP-4-dehydro-beta-L-rhamnose (R06514, EC 5.1.3.13). Catalysed by dTDP-4-dehydrorhamnose 3,5-epimerase: FFWV33_07785.
4. dTDP-4-dehydro-beta-L-rhamnose => dTDP-L-rhamnose. dTDP-L-rhamnose + NADP+ <=> dTDP-4-dehydro-beta-L-rhamnose + NADPH + H+ (R02777, EC 1.1.1.133). Catalysed by dTDP-4-dehydrorhamnose reductase: FFWV33_07790.

## Compounds on the reference map, across all species
D-Glucose 1-phosphate; dTDP-4-dehydro-beta-L-rhamnose; dTDP-glucose; dTDP-6-deoxy-beta-L-talose; dTDP-L-rhamnose; dTDP-4-amino-4,6-dideoxy-D-glucose; dTDP-D-glucuronate; dTDP-3,4-dioxo-2,6-dideoxy-D-glucose; dTDP-D-fucose; dTDP-4-dimethylamino-4,6-dideoxy-5-C-methyl-D-allose; dTDP-4-oxo-5-C-methyl-L-rhamnose; dTDP-4-amino-4,6-dideoxy-5-C-methyl-D-allose; dTDP-4-oxo-6-deoxy-D-glucose; dTDP-3-oxo-6-deoxy-D-glucose; dTDP-3-oxo-4,6-dideoxy-D-glucose; dTDP-3-amino-3,4,6-trideoxy-D-glucose; dTDP-D-desosamine; dTDP-6-deoxy-D-allose; dTDP-3-methyl-4-oxo-2,6-dideoxy-L-allose; dTDP-L-mycarose; Maltol; dTDP-L-megosamine; dTDP-L-olivose; dTDP-L-oleandrose; dTDP-4-oxo-2,6-dideoxy-D-glucose; dTDP-3-amino-3,6-dideoxy-D-glucose; dTDP-4-oxo-6-deoxy-D-allose; dTDP-4-oxo-2,6-dideoxy-L-mannose; dTDP-4-oxo-2,6-dideoxy-D-allose; dTDP-D-mycaminose; dTDP-3-amino-2,3,6-trideoxy-4-keto-D-glucose; dTDP-5-dimethyl-L-lyxose; dTDP-3-oxo-2,6-dideoxy-D-glucose; dTDP-2,6-dideoxy-D-kanosamine; dTDP-D-angolosamine; dTDP-4-oxo-2,3,6-trideoxy-D-glucose; dTDP-4-amino-2,3,4,6-tetradeoxy-D-glucose; dTDP-D-forosamine; dTDP-3-methyl-4-oxo-2,6-dideoxy-D-glucose; dTDP-3-amino-3,6-dideoxy-alpha-D-galactopyranose; dTDP-3-dimethylamino-3,6-dideoxy-alpha-D-galactopyranose; dTDP-3-dehydro-6-deoxy-alpha-D-galactopyranose; dTDP-3-acetamido-3,6-dideoxy-alpha-D-galactopyranose; dTDP-alpha-D-fucofuranose; dTDP-3-O-methyl-4-oxo-2,6-dideoxy-L-mannose; dTDP-3-N,N-dimethylamino-2,3,6-trideoxy-4-keto-D-glucose; dTDP-3-N,N-dimethylamino-4-oxo-2,3,6-trideoxy-L-allose; dTDP-4-hydroxyamino-4,6-dideoxy-alpha-D-glucose; dTDP-4-deoxy-4-thio-alpha-D-digitoxose; dTDP-3-O-methyl-beta-L-rhamnose; dTDP-4-oxo-alpha-D-xylose; dTDP-4-oxo-2-deoxy-alpha-D-pentos-2-ene; dTDP-4-oxo-2-deoxy-beta-L-xylose; dTDP-4-amino-2,4-dideoxy-beta-L-xylose; dTDP-4-methylamino-2,4-dideoxy-beta-L-xylose; dTDP-4-ethylamino-3-O-methyl-2,4-dideoxy-L-threo-pentopyranose; dTDP-3-methyl-4-oxo-alpha-D-ribopyranose; dTDP-madurosamine

## Modules complete in this genome
dTDP-L-Rha biosynthesis, Glc-1P => dTDP-L-Rha (M00793)

## Related pathways
Novobiocin biosynthesis; Amino sugar and nucleotide sugar metabolism; Streptomycin biosynthesis
